Organism: Sandaracinobacteroides saxicola. Proteins placed by automatic annotation (unreviewed entries).

Member: cytochrome-c oxidase (EC 7.1.1.9). Genes: ctaD (H3309_15225, A0A7G5IGZ7)
  4 Fe(II)-[cytochrome c] + O2 + 8 H(+)(in) = 4 Fe(III)-[cytochrome c] + 2 H2O + 4 H(+)(out) [RHEA:11436]

Pathway: oxidative phosphorylation (energy metabolism) in Sandaracinobacteroides saxicola.
